Lipopolysaccharide Biosynthesis / Recycling in Streptomyces canus DSM 40275
Subsystem of EMBL GEMs Streptomyces canus DSM 40275, a genome-scale metabolic model of Streptomyces canus DSM 40275. It holds 4 reactions.
The model file names no subsystems; reactions are grouped by the subsystem or pathway that their identifiers have in BiGG, VMH, KEGG or MetaCyc, so a group may be only a fragment of its pathway.

reaction | equation | compartment | EC | gene rule | PMID
OGLT: Galactosyltransferase LPS O antigen biosynthesis | Undecaprenyl phosphate + UDPgalactose → UMP + Undecaprenyl-diphosphate-galactose | cytosol | - | - | -
ORLT: Rhamnosyl transferase LPS O antigen biosynthesis | DTDP-L-rhamnose + Undecaprenyl-diphosphate-galactose → DTDP + H+ + Undecaprenyl-diphosphate-galactose-rhamnose | cytosol | - | - | -
OMLT: Mannosyl transferase LPS O antigen biosynthesis | GDP-D-mannose + Undecaprenyl-diphosphate-galactose-rhamnose → GDP + H+ + Undecaprenyl-diphosphate-galactose-rhamnose-mannose | cytosol | - | - | -
OALT: Abequosyl transferase LPS O antigen biosynthesis | Undecaprenyl-diphosphate-galactose-rhamnose-mannose + CDP-abequose → CDP + H+ + Undecaprenyl diphosphate galactose-rhamnose-mannose-abequose | cytosol | - | - | -